A KEGG organism pathway
Organism: Paenibacillus sonchi (Prokaryotes > Bacteria > Bacilli > Paenibacillus)
The steps and any description are KEGG's general ones. This genome's genes are matched to them by orthology.

Reactions
1-Hydroxymethylnaphthalene => 1-Naphthaldehyde. 1-Hydroxymethylnaphthalene + NAD+ <=> 1-Naphthaldehyde + NADH + H+ (R06917, EC 1.1.1.1). Catalysed by S-(hydroxymethyl)glutathione dehydrogenase / alcohol dehydrogenase: JI735_25605.
(2-Naphthyl)methanol => 2-Naphthaldehyde. (2-Naphthyl)methanol + NAD+ <=> 2-Naphthaldehyde + NADH + H+ (R06927, EC 1.1.1.1). Catalysed by S-(hydroxymethyl)glutathione dehydrogenase / alcohol dehydrogenase: JI735_25605.

The pathway described above: Naphthalene degradation - Paenibacillus sonchi
KEGG pathway pson00626
Class: Metabolism > Xenobiotics biodegradation and metabolism
